L-proline biosynthesis in Acidisarcina polymorpha

Class: Amino-acid biosynthesis. Proteins placed by automatic annotation (unreviewed entries).

Sub-pathway: L-glutamate 5-semialdehyde from L-glutamate
Step 1 of 2: glutamate 5-kinase (EC 2.7.2.11). Genes: proB (ACPOL_5117, A0A2Z5G573)
  L-glutamate + ATP = L-glutamyl 5-phosphate + ADP [RHEA:14877]
Step 2 of 2: glutamate-5-semialdehyde dehydrogenase (EC 1.2.1.41). Genes: proA (ACPOL_5118, A0A2Z5G6S1)
  L-glutamate 5-semialdehyde + phosphate + NADP(+) = L-glutamyl 5-phosphate + NADPH + H(+) [RHEA:19541]

Sub-pathway: L-proline from L-glutamate 5-semialdehyde
Step 1 of 1: pyrroline-5-carboxylate reductase (EC 1.5.1.2). Genes: proC (ACPOL_1369, A0A2Z5FW26)
  L-proline + NADP(+) = (S)-1-pyrroline-5-carboxylate + NADPH + 2 H(+) [RHEA:14109]
  L-proline + NAD(+) = (S)-1-pyrroline-5-carboxylate + NADH + 2 H(+) [RHEA:14105]
